NAD(+) biosynthesis in Chelonoidis abingdonii

Class: Cofactor biosynthesis. Proteins placed by automatic annotation (unreviewed entries).

Sub-pathway: nicotinamide D-ribonucleotide from 5-phospho-alpha-D-ribose 1-diphosphate and nicotinamide
Step 1 of 1: nicotinamide phosphoribosyltransferase (EC 2.4.2.12). Genes: NAMPT (A0A8C0G608)
  beta-nicotinamide D-ribonucleotide + diphosphate = 5-phospho-alpha-D-ribose 1-diphosphate + nicotinamide + H(+) [RHEA:16149]

Sub-pathway: nicotinate D-ribonucleotide from nicotinate
Step 1 of 1: nicotinate phosphoribosyltransferase (EC 6.3.4.21). Genes: NAPRT (A0A8C0J4J0)
  5-phospho-alpha-D-ribose 1-diphosphate + nicotinate + ATP + H2O = nicotinate beta-D-ribonucleotide + ADP + phosphate + diphosphate [RHEA:36163]

Sub-pathway: quinolinate from L-kynurenine
Step 2 of 3: kynureninase (EC 3.7.1.3). Genes: KYNU (A0A8C0GVW7)
  L-kynurenine + H2O = anthranilate + L-alanine + H(+) [RHEA:16813]
  3-hydroxy-L-kynurenine + H2O = 3-hydroxyanthranilate + L-alanine + H(+) [RHEA:25143]
Step 3 of 3: 3-hydroxyanthranilate 3,4-dioxygenase (EC 1.13.11.6). Genes: HAAO (A0A8C0JD80)
  3-hydroxyanthranilate + O2 = (2Z,4Z)-2-amino-3-carboxymuconate 6-semialdehyde [RHEA:17953]

Sub-pathway: nicotinate D-ribonucleotide from quinolinate
Step 1 of 1: nicotinate-nucleotide diphosphorylase (carboxylating) (EC 2.4.2.19). Genes: QPRT (A0A8C0G9H6)
  nicotinate beta-D-ribonucleotide + CO2 + diphosphate = quinolinate + 5-phospho-alpha-D-ribose 1-diphosphate + 2 H(+) [RHEA:12733]

Sub-pathway: deamido-NAD(+) from nicotinate D-ribonucleotide
Step 1 of 1: nicotinate-nucleotide adenylyltransferase (EC 2.7.7.18); nicotinamide-nucleotide adenylyltransferase (EC 2.7.7.1). Genes: NMNAT2 (A0A8C0J2X8)
  nicotinate beta-D-ribonucleotide + ATP + H(+) = deamido-NAD(+) + diphosphate [RHEA:22860]
  beta-nicotinamide D-ribonucleotide + ATP + H(+) = diphosphate + NAD(+) [RHEA:21360]

Sub-pathway: NAD(+) from deamido-NAD(+) (L-Gln route)
Step 1 of 1: NAD(+) synthase (glutamine-hydrolyzing) (EC 6.3.5.1). Genes: NADSYN1 (A0A8C0GGJ7)
  deamido-NAD(+) + L-glutamine + ATP + H2O = L-glutamate + AMP + diphosphate + NAD(+) + H(+) [RHEA:24384]
